One subsystem of AGORA2 Lactobacillus animalis NP51, a genome-scale metabolic model of Lactobacillus animalis NP51, version 2.01: 126 reactions and 82 genes.
Reactions are grouped by the subsystem they have in other AGORA2 strains.

reaction | equation | compartment | EC | gene rule | PMID
1,2 diacylglycerol transport (extracellular to cytoplasm, n-C18:0) | 1,2-Diacyl-sn-glycerol (dioctadecanoyl, n-C18:0) [extracellular] -> 1,2-Diacyl-sn-glycerol (dioctadecanoyl, n-C18:0) [cytoplasm] | several | - | - | -
meso-2,6-Diaminoheptanedioate transport via proton symport, reversible | meso-2,6-Diaminoheptanedioate [extracellular] + H+ [extracellular] <-> meso-2,6-Diaminoheptanedioate [cytoplasm] + H+ [cytoplasm] | several | - | - | -
4-Hydroxybenzoate transport via proton symport | 4-hydroxybenzoate [extracellular] + H+ [extracellular] <-> 4-hydroxybenzoate [cytoplasm] + H+ [cytoplasm] | several | - | - | -
Acetaldehyde Reversible Transport | Acetaldehyde [extracellular] <-> Acetaldehyde [cytoplasm] | several | - | - | -
N-Acetyl-D-glucosamine transport via PEP:Pyr PTS | N-acetyl-D-glucosamine [extracellular] + Phosphoenolpyruvate [cytoplasm] -> N-acetyl-D-glucosamine 6-phosphate(2-) [cytoplasm] + Pyruvate [cytoplasm] | several | 2.7.1.69 | C0L91_RS07625 and C0L91_RS07625 and unknown gene and C0L91_RS08200 | -
acetate transporter | Acetate [extracellular] <-> Acetate [cytoplasm] | several | - | - | -
L-alanyl-L-aspartate transport via ABC system | L-alanyl-L-aspartate [extracellular] + ATP [cytoplasm] + H2O [cytoplasm] -> ADP [cytoplasm] + L-alanyl-L-aspartate [cytoplasm] + H+ [cytoplasm] + phosphate [cytoplasm] | several | - | C0L91_RS00230 or C0L91_RS01340 or C0L91_RS01350 or C0L91_RS00240 or C0L91_RS00235 or C0L91_RS01335 or C0L91_RS00250 or C0L91_RS01360 or C0L91_RS00305 or C0L91_RS01770 or C0L91_RS01355 or C0L91_RS03705 or C0L91_RS03345 | -
L-alanyl-L-glutamine transport via ABC system | L-alanyl-L-glutamine [extracellular] + ATP [cytoplasm] + H2O [cytoplasm] -> ADP [cytoplasm] + L-alanyl-L-glutamine [cytoplasm] + H+ [cytoplasm] + phosphate [cytoplasm] | several | - | C0L91_RS01340 or C0L91_RS00230 or C0L91_RS01350 or C0L91_RS00240 or C0L91_RS00235 or C0L91_RS01335 or C0L91_RS00250 or C0L91_RS00305 or C0L91_RS01360 or C0L91_RS03705 or C0L91_RS03345 or C0L91_RS01355 or C0L91_RS01770 | -
L-alanyl-L-glutamate transport via ABC system | L-alanyl-L-glutamate [extracellular] + ATP [cytoplasm] + H2O [cytoplasm] -> ADP [cytoplasm] + L-alanyl-L-glutamate [cytoplasm] + H+ [cytoplasm] + phosphate [cytoplasm] | several | - | C0L91_RS01340 or C0L91_RS00230 or C0L91_RS01350 or C0L91_RS00240 or C0L91_RS01335 or C0L91_RS00235 or C0L91_RS01355 or C0L91_RS01770 or C0L91_RS03345 or C0L91_RS03705 or C0L91_RS01360 or C0L91_RS00305 or C0L91_RS00250 | -
L-alanylglycine transport via ABC system | L-alanylglycine [extracellular] + ATP [cytoplasm] + H2O [cytoplasm] -> ADP [cytoplasm] + L-alanylglycine [cytoplasm] + H+ [cytoplasm] + phosphate [cytoplasm] | several | - | C0L91_RS01340 or C0L91_RS00230 or C0L91_RS00240 or C0L91_RS01350 or C0L91_RS01335 or C0L91_RS00235 or C0L91_RS01360 or C0L91_RS00305 or C0L91_RS00250 or C0L91_RS03345 or C0L91_RS03705 or C0L91_RS01355 or C0L91_RS01770 | -
L-alanyl-L-histidine transport via ABC system | L-alanyl-L-histidine [extracellular] + ATP [cytoplasm] + H2O [cytoplasm] -> ADP [cytoplasm] + L-alanyl-L-histidine [cytoplasm] + H+ [cytoplasm] + phosphate [cytoplasm] | several | - | C0L91_RS01340 or C0L91_RS00230 or C0L91_RS00240 or C0L91_RS01350 or C0L91_RS01335 or C0L91_RS00235 or C0L91_RS01770 or C0L91_RS01355 or C0L91_RS03705 or C0L91_RS03345 or C0L91_RS00250 or C0L91_RS01360 or C0L91_RS00305 | -
L-alanyl-L-leucine transport via ABC system | L-alanyl-L-leucine [extracellular] + ATP [cytoplasm] + H2O [cytoplasm] -> ADP [cytoplasm] + L-alanyl-L-leucine [cytoplasm] + H+ [cytoplasm] + phosphate [cytoplasm] | several | - | C0L91_RS00230 or C0L91_RS01340 or C0L91_RS00240 or C0L91_RS01350 or C0L91_RS01335 or C0L91_RS00235 or C0L91_RS00250 or C0L91_RS00305 or C0L91_RS01360 or C0L91_RS03705 or C0L91_RS03345 or C0L91_RS01355 or C0L91_RS01770 | -
L-alanyl-L-threonine transport via ABC system | L-alanyl-L-threonine [extracellular] + ATP [cytoplasm] + H2O [cytoplasm] -> ADP [cytoplasm] + L-alanyl-L-threonine [cytoplasm] + H+ [cytoplasm] + phosphate [cytoplasm] | several | - | C0L91_RS01340 or C0L91_RS00230 or C0L91_RS01350 or C0L91_RS00240 or C0L91_RS00235 or C0L91_RS01335 or C0L91_RS00250 or C0L91_RS01360 or C0L91_RS00305 or C0L91_RS03705 or C0L91_RS03345 or C0L91_RS01355 or C0L91_RS01770 | -
arbutin transport via PEP:Pyr PTS | Arbutin [extracellular] + Phosphoenolpyruvate [cytoplasm] -> Arbutin 6-phosphate [cytoplasm] + Pyruvate [cytoplasm] | several | - | unknown gene and C0L91_RS08200 and unknown genes | -
L arginine transport in via proton symport | L-arginine [extracellular] + H+ [extracellular] -> L-arginine [cytoplasm] + H+ [cytoplasm] | several | - | - | -
arsenobetaine transport in via ABC system | Arsenobetaine [extracellular] + ATP [cytoplasm] + H2O [cytoplasm] -> ADP [cytoplasm] + Arsenobetaine [cytoplasm] + H+ [cytoplasm] + phosphate [cytoplasm] | several | - | C0L91_RS06590 and C0L91_RS06595 and unknown gene | -
Biotin transport via ABC system | ATP [cytoplasm] + Biotin [extracellular] + H2O [cytoplasm] -> ADP [cytoplasm] + Biotin [cytoplasm] + H+ [cytoplasm] + phosphate [cytoplasm] | several | - | C0L91_RS02705 | -
butanesulfonate transport via ABC system | ATP [cytoplasm] + butanesulfonate [extracellular] + H2O [cytoplasm] -> ADP [cytoplasm] + butanesulfonate [cytoplasm] + H+ [cytoplasm] + phosphate [cytoplasm] | several | - | unknown gene and C0L91_RS07650 and unknown gene | -
Calcium transport via proton antiport, irreversible | calcium(2+) [extracellular] + H+ [cytoplasm] -> calcium(2+) [cytoplasm] + H+ [extracellular] | several | - | - | -
cadmium transport out via ABC system | ATP [cytoplasm] + Cadmium [cytoplasm] + H2O [cytoplasm] -> ADP [cytoplasm] + Cadmium [extracellular] + H+ [cytoplasm] + phosphate [cytoplasm] | several | 3.6.3.3, 3.6.3.46 | C0L91_RS01550 or C0L91_RS00505 or C0L91_RS07665 or C0L91_RS08455 | -
cellobiose transport via PEPPyr PTS | cellobiose [extracellular] + Phosphoenolpyruvate [cytoplasm] -> 6-Phospho-beta-D-glucosyl-(1,4)-D-glucose [cytoplasm] + Pyruvate [cytoplasm] | several | - | (C0L91_RS00105 and (C0L91_RS00115 or C0L91_RS00215)) or C0L91_RS00110 | -
L-cysteinylglycine transport via ABC system | ATP [cytoplasm] + L-cysteinylglycine [extracellular] + H2O [cytoplasm] -> ADP [cytoplasm] + L-cysteinylglycine [cytoplasm] + H+ [cytoplasm] + phosphate [cytoplasm] | several | - | C0L91_RS00230 or C0L91_RS01340 or C0L91_RS00240 or C0L91_RS01350 or C0L91_RS01335 or C0L91_RS00235 or C0L91_RS01360 or C0L91_RS00305 or C0L91_RS00250 or C0L91_RS03345 or C0L91_RS03705 or C0L91_RS01770 or C0L91_RS01355 | -
CO2 Transporter via Diffusion | CO2 [extracellular] <-> CO2 [cytoplasm] | several | - | - | -
cobalt transport in/out via permease (no H+) | Co2+ [cytoplasm] <-> Co2+ [extracellular] | several | - | - | -
Crotono-betaine ABC transport | ATP [cytoplasm] + crotonobetaine [extracellular] + H2O [cytoplasm] -> ADP [cytoplasm] + crotonobetaine [cytoplasm] + H+ [cytoplasm] + phosphate [cytoplasm] | several | - | unknown gene and C0L91_RS06595 and C0L91_RS06590 | -
diacetyl transport out via proton antiport | Diacetyl [cytoplasm] + H+ [extracellular] -> Diacetyl [extracellular] + H+ [cytoplasm] | several | - | - | -
D-Alanine Transport via Proton Symport | D-alanine [extracellular] + H+ [extracellular] <-> D-alanine [cytoplasm] + H+ [cytoplasm] | several | - | C0L91_RS06335 or C0L91_RS08605 or ((C0L91_RS08605 or C0L91_RS06335) and unknown gene) | -
Deoxyribose transport via ABC system | ATP [cytoplasm] + 2-deoxy-D-ribose [extracellular] + H2O [cytoplasm] -> ADP [cytoplasm] + 2-deoxy-D-ribose [cytoplasm] + H+ [cytoplasm] + phosphate [cytoplasm] | several | - | C0L91_RS01645 and unknown genes | -
d_Serine transport via proton symport | H+ [extracellular] + D-serine [extracellular] <-> H+ [cytoplasm] + D-serine [cytoplasm] | several | - | C0L91_RS08605 or C0L91_RS06335 | -
D-Lactate Transport via Proton Symport | H+ [extracellular] + D-lactate [extracellular] <-> H+ [cytoplasm] + D-lactate [cytoplasm] | several | - | - | -
ethanesulfonate transport via ABC system | ATP [cytoplasm] + ethanesulfonate [extracellular] + H2O [cytoplasm] -> ADP [cytoplasm] + ethanesulfonate [cytoplasm] + H+ [cytoplasm] + phosphate [cytoplasm] | several | - | C0L91_RS07650 and unknown genes | -
ethanol reversible transport via proton symport | Ethanol [extracellular] + H+ [extracellular] <-> Ethanol [cytoplasm] + H+ [cytoplasm] | several | - | - | -
iron (II) transport via ABC system | ATP [cytoplasm] + Fe2+ [extracellular] + H2O [cytoplasm] -> ADP [cytoplasm] + Fe2+ [cytoplasm] + H+ [cytoplasm] + phosphate [cytoplasm] | several | - | C0L91_RS08900 | -
iron (III) transport via ABC system | ATP [cytoplasm] + Fe3+ [extracellular] + H2O [cytoplasm] -> ADP [cytoplasm] + Fe3+ [cytoplasm] + H+ [cytoplasm] + phosphate [cytoplasm] | several | 3.6.3.30 | - | -
Folate Transport via Proton Symport | Folate [extracellular] + H+ [extracellular] <-> Folate [cytoplasm] + H+ [cytoplasm] | several | - | - | -
formate transport via diffusion | Formate [extracellular] <-> Formate [cytoplasm] | several | - | - | -
D-fructose transport via PEP:Pyr PTS | D-Fructose [extracellular] + Phosphoenolpyruvate [cytoplasm] -> D-Fructose 1-phosphate [cytoplasm] + Pyruvate [cytoplasm] | several | - | C0L91_RS08200 and unknown gene and C0L91_RS00615 and C0L91_RS00615 and C0L91_RS00615 | -
Galactitol transport via PEP:Pyr PTS | galactitol [extracellular] + Phosphoenolpyruvate [cytoplasm] -> Galactitol 1-phosphate [cytoplasm] + Pyruvate [cytoplasm] | several | - | unknown genes and C0L91_RS08200 and unknown gene | -
D-glucosamine transport via PEP:Pyr PTS | D-Glucosamine [extracellular] + Phosphoenolpyruvate [cytoplasm] -> D-Glucosamine 6-phosphate [cytoplasm] + Pyruvate [cytoplasm] | several | - | unknown gene and C0L91_RS08200 | -
gbbtn[c] ABC transport | ATP [cytoplasm] + gamma-butyrobetaine [extracellular] + H2O [cytoplasm] -> ADP [cytoplasm] + gamma-butyrobetaine [cytoplasm] + H+ [cytoplasm] + phosphate [cytoplasm] | several | - | C0L91_RS06590 and C0L91_RS06595 and unknown gene | -
D-glucose transport via ABC system | ATP [cytoplasm] + D-glucose [extracellular] + H2O [cytoplasm] -> ADP [cytoplasm] + D-glucose [cytoplasm] + H+ [cytoplasm] + phosphate [cytoplasm] | several | 3.6.3.17 | - | -
D-glucose transport via PEP:Pyr PTS | D-glucose [extracellular] + Phosphoenolpyruvate [cytoplasm] -> D-Glucose 6-phosphate [cytoplasm] + Pyruvate [cytoplasm] | several | - | (unknown gene and C0L91_RS08200 and unknown genes or (C0L91_RS09290 and C0L91_RS09290) | -
L-glutamine transport via ABC system | ATP [cytoplasm] + L-glutamine [extracellular] + H2O [cytoplasm] -> ADP [cytoplasm] + L-glutamine [cytoplasm] + H+ [cytoplasm] + phosphate [cytoplasm] | several | 3.6.3.21 | (C0L91_RS00720 or C0L91_RS06010) and unknown genes | -
L-glutamate transport via proton symport, reversible | L-glutamate [extracellular] + H+ [extracellular] <-> L-glutamate [cytoplasm] + H+ [cytoplasm] | several | - | C0L91_RS02830 | -
Glycyl-L-asparagine transport via ABC system | ATP [cytoplasm] + Glycyl-L-asparagine [extracellular] + H2O [cytoplasm] -> ADP [cytoplasm] + Glycyl-L-asparagine [cytoplasm] + H+ [cytoplasm] + phosphate [cytoplasm] | several | - | C0L91_RS00230 or C0L91_RS01340 or C0L91_RS00240 or C0L91_RS01350 or C0L91_RS00235 or C0L91_RS01335 or C0L91_RS00250 or C0L91_RS01360 or C0L91_RS00305 or C0L91_RS03705 or C0L91_RS03345 or C0L91_RS01355 or C0L91_RS01770 | -
Glycyl-L-aspartate transport via ABC system | ATP [cytoplasm] + Glycyl-L-aspartate [extracellular] + H2O [cytoplasm] -> ADP [cytoplasm] + Glycyl-L-aspartate [cytoplasm] + H+ [cytoplasm] + phosphate [cytoplasm] | several | - | C0L91_RS00230 or C0L91_RS01340 or C0L91_RS00240 or C0L91_RS01350 or C0L91_RS00235 or C0L91_RS01335 or C0L91_RS01770 or C0L91_RS01355 or C0L91_RS03345 or C0L91_RS03705 or C0L91_RS01360 or C0L91_RS00305 or C0L91_RS00250 | -
Glycine betaine transport via ABC system | ATP [cytoplasm] + glycine betaine [extracellular] + H2O [cytoplasm] -> ADP [cytoplasm] + glycine betaine [cytoplasm] + H+ [cytoplasm] + phosphate [cytoplasm] | several | - | (C0L91_RS06595 and C0L91_RS06590 and unknown gene) or C0L91_RS01535 or C0L91_RS01540 or C0L91_RS06590 | -
Gly-Cys ABC transporter | ATP [cytoplasm] + Gly-Cys [extracellular] + H2O [cytoplasm] -> ADP [cytoplasm] + Gly-Cys [cytoplasm] + H+ [cytoplasm] + phosphate [cytoplasm] | several | - | C0L91_RS01340 or C0L91_RS00230 or C0L91_RS00240 or C0L91_RS01350 or C0L91_RS00235 or C0L91_RS01335 or C0L91_RS01360 or C0L91_RS00305 or C0L91_RS00250 or C0L91_RS01355 or C0L91_RS01770 or C0L91_RS03345 or C0L91_RS03705 | -
Glycerol Transport via Channel | Glycerol [cytoplasm] <-> Glycerol [extracellular] | several | - | C0L91_RS08695 or C0L91_RS07565 | -
Glycyl-L-glutamine transport via ABC system | ATP [cytoplasm] + Glycyl-L-glutamine [extracellular] + H2O [cytoplasm] -> ADP [cytoplasm] + Glycyl-L-glutamine [cytoplasm] + H+ [cytoplasm] + phosphate [cytoplasm] | several | - | C0L91_RS01340 or C0L91_RS00230 or C0L91_RS01350 or C0L91_RS00240 or C0L91_RS00235 or C0L91_RS01335 or C0L91_RS01355 or C0L91_RS01770 or C0L91_RS03705 or C0L91_RS03345 or C0L91_RS00250 or C0L91_RS00305 or C0L91_RS01360 | -
Glycyl-L-glutamate transport via ABC system | ATP [cytoplasm] + Glycyl-L-glutamate [extracellular] + H2O [cytoplasm] -> ADP [cytoplasm] + Glycyl-L-glutamate [cytoplasm] + H+ [cytoplasm] + phosphate [cytoplasm] | several | - | C0L91_RS01340 or C0L91_RS00230 or C0L91_RS01350 or C0L91_RS00240 or C0L91_RS01335 or C0L91_RS00235 or C0L91_RS01360 or C0L91_RS00305 or C0L91_RS00250 or C0L91_RS01770 or C0L91_RS01355 or C0L91_RS03345 or C0L91_RS03705 | -
Transport of Glycylleucine by the Apical Pept1 Amino Acid Transporters | Glycylleucine [extracellular] + H+ [extracellular] -> Glycylleucine [cytoplasm] + H+ [cytoplasm] | several | - | C0L91_RS00230 or C0L91_RS01340 or C0L91_RS00240 or C0L91_RS01350 or C0L91_RS00235 or C0L91_RS01335 or C0L91_RS01355 or C0L91_RS01770 or C0L91_RS03705 or C0L91_RS03345 or C0L91_RS00250 or C0L91_RS00305 or C0L91_RS01360 | -
Glycyl-L-methionine transport via ABC system | ATP [cytoplasm] + Glycyl-L-methionine [extracellular] + H2O [cytoplasm] -> ADP [cytoplasm] + Glycyl-L-methionine [cytoplasm] + H+ [cytoplasm] + phosphate [cytoplasm] | several | - | C0L91_RS01340 or C0L91_RS00230 or C0L91_RS01350 or C0L91_RS00240 or C0L91_RS00235 or C0L91_RS01335 or C0L91_RS00250 or C0L91_RS00305 or C0L91_RS01360 or C0L91_RS03705 or C0L91_RS03345 or C0L91_RS01355 or C0L91_RS01770 | -
Glycyl-L-phenylalanine transport via ABC system | ATP [cytoplasm] + Glycylphenylalanine [extracellular] + H2O [cytoplasm] -> ADP [cytoplasm] + Glycylphenylalanine [cytoplasm] + H+ [cytoplasm] + phosphate [cytoplasm] | several | - | C0L91_RS00230 or C0L91_RS01340 or C0L91_RS01350 or C0L91_RS00240 or C0L91_RS00235 or C0L91_RS01335 or C0L91_RS03705 or C0L91_RS03345 or C0L91_RS01355 or C0L91_RS01770 or C0L91_RS00250 or C0L91_RS00305 or C0L91_RS01360 | -
Glycyl-L-proline transport via ABC system | ATP [cytoplasm] + Glycylproline [extracellular] + H2O [cytoplasm] -> ADP [cytoplasm] + Glycylproline [cytoplasm] + H+ [cytoplasm] + phosphate [cytoplasm] | several | - | C0L91_RS00230 or C0L91_RS01340 or C0L91_RS00240 or C0L91_RS01350 or C0L91_RS00235 or C0L91_RS01335 or C0L91_RS03345 or C0L91_RS03705 or C0L91_RS01355 or C0L91_RS01770 or C0L91_RS00305 or C0L91_RS01360 or C0L91_RS00250 | -
Glycyl-L-tyrosine transport via ABC system | ATP [cytoplasm] + Glycyl-L-tyrosine [extracellular] + H2O [cytoplasm] -> ADP [cytoplasm] + Glycyl-L-tyrosine [cytoplasm] + H+ [cytoplasm] + phosphate [cytoplasm] | several | - | C0L91_RS00230 or C0L91_RS01340 or C0L91_RS01350 or C0L91_RS00240 or C0L91_RS01335 or C0L91_RS00235 or C0L91_RS03705 or C0L91_RS03345 or C0L91_RS01355 or C0L91_RS01770 or C0L91_RS00250 or C0L91_RS00305 or C0L91_RS01360 | -
Glycine Reversible Transport via Proton Symport | Glycine [extracellular] + H+ [extracellular] <-> Glycine [cytoplasm] + H+ [cytoplasm] | several | - | C0L91_RS06335 or C0L91_RS08605 | -
H2O Transport via Diffusion | H2O [extracellular] <-> H2O [cytoplasm] | several | - | - | -
Heme transport via ABC system | ATP [cytoplasm] + H2O [cytoplasm] + Protoheme [extracellular] -> ADP [cytoplasm] + H+ [cytoplasm] + Protoheme [cytoplasm] + phosphate [cytoplasm] | several | 3.6.3.41 | - | -
hexanesulfonate transport via ABC system | ATP [cytoplasm] + H2O [cytoplasm] + hexanesulfonate [extracellular] -> ADP [cytoplasm] + H+ [cytoplasm] + hexanesulfonate [cytoplasm] + phosphate [cytoplasm] | several | - | unknown genes and C0L91_RS07650 | -
Mercury (Hg+2) ABC transporter | ATP [cytoplasm] + H2O [cytoplasm] + Hg2+ [cytoplasm] -> ADP [cytoplasm] + H+ [cytoplasm] + Hg2+ [extracellular] + phosphate [cytoplasm] | several | - | C0L91_RS01550 or C0L91_RS00505 or C0L91_RS07665 or C0L91_RS08455 | -
L-histidine reversible transport via proton symport | H+ [extracellular] + L-histidine [extracellular] <-> H+ [cytoplasm] + L-histidine [cytoplasm] | several | - | - | -
Hypoxanthine Transport | Hypoxanthine [extracellular] <-> Hypoxanthine [cytoplasm] | several | - | C0L91_RS00930 or C0L91_RS00220 | -
L-isoleucine reversible transport via proton symport | H+ [extracellular] + L-isoleucine [extracellular] <-> H+ [cytoplasm] + L-isoleucine [cytoplasm] | several | - | C0L91_RS01330 or C0L91_RS01545 | -
isethionate transport via ABC system | ATP [cytoplasm] + H2O [cytoplasm] + Isethionic acid [extracellular] -> ADP [cytoplasm] + H+ [cytoplasm] + Isethionic acid [cytoplasm] + phosphate [cytoplasm] | several | - | C0L91_RS07650 and unknown genes | -
L-cysteate transport via ABC system | L-cysteate(1-) [extracellular] + ATP [cytoplasm] + H2O [cytoplasm] -> L-cysteate(1-) [cytoplasm] + ADP [cytoplasm] + H+ [cytoplasm] + phosphate [cytoplasm] | several | - | unknown gene and C0L91_RS07650 and unknown gene | -
L-leucine reversible transport via proton symport | H+ [extracellular] + L-leucine [extracellular] <-> H+ [cytoplasm] + L-leucine [cytoplasm] | several | - | C0L91_RS01330 or C0L91_RS01545 | -
L-Lactate Reversible Transport via Proton Symport | H+ [extracellular] + L-lactate [extracellular] <-> H+ [cytoplasm] + L-lactate [cytoplasm] | several | - | - | -
maltose transport via PEP:Pyr PTS | Maltose [extracellular] + Phosphoenolpyruvate [cytoplasm] -> Maltose 6-phosphate [cytoplasm] + Pyruvate [cytoplasm] | several | - | C0L91_RS09290 and unknown gene and C0L91_RS09290 and C0L91_RS08200 | -
mannotriose transport via ABC transporter | ATP [cytoplasm] + H2O [cytoplasm] + mannotriose (beta-1,4) [extracellular] -> ADP [cytoplasm] + H+ [cytoplasm] + mannotriose (beta-1,4) [cytoplasm] + phosphate [cytoplasm] | several | - | - | -
D-mannose transport via PEP:Pyr PTS | D-Mannose [extracellular] + Phosphoenolpyruvate [cytoplasm] -> D-Mannose 6-phosphate [cytoplasm] + Pyruvate [cytoplasm] | several | - | C0L91_RS01700 or ((C0L91_RS01680 or C0L91_RS01685 or C0L91_RS01690) and unknown gene and C0L91_RS08200 and C0L91_RS01695 and (C0L91_RS01690 or C0L91_RS08400 or C0L91_RS01680 or C0L91_RS01685)) | -
melibiose transport via ABC system (import) | ATP [cytoplasm] + H2O [cytoplasm] + Melibiose [extracellular] -> ADP [cytoplasm] + H+ [cytoplasm] + Melibiose [cytoplasm] + phosphate [cytoplasm] | several | - | - | -
L-methionyl-L-alanine transport via ABC system | ATP [cytoplasm] + H2O [cytoplasm] + L-methionyl-L-alanine [extracellular] -> ADP [cytoplasm] + H+ [cytoplasm] + L-methionyl-L-alanine [cytoplasm] + phosphate [cytoplasm] | several | - | C0L91_RS01340 or C0L91_RS00230 or C0L91_RS00240 or C0L91_RS01350 or C0L91_RS00235 or C0L91_RS01335 or C0L91_RS00250 or C0L91_RS01360 or C0L91_RS00305 or C0L91_RS03705 or C0L91_RS03345 or C0L91_RS01770 or C0L91_RS01355 | -
D-methionine transport via ABC system | ATP [cytoplasm] + H2O [cytoplasm] + D-Methionine [extracellular] -> ADP [cytoplasm] + H+ [cytoplasm] + D-Methionine [cytoplasm] + phosphate [cytoplasm] | several | - | C0L91_RS08000 and unknown gene and C0L91_RS07995 | -
L-methionine S-oxide transport via ABC system | ATP [cytoplasm] + H2O [cytoplasm] + L-Methionine Sulfoxide [extracellular] -> ADP [cytoplasm] + H+ [cytoplasm] + L-Methionine Sulfoxide [cytoplasm] + phosphate [cytoplasm] | several | - | C0L91_RS07995 and C0L91_RS08000 and unknown gene | -
L-methionine R-oxide transport via ABC system | ATP [cytoplasm] + H2O [cytoplasm] + L-methionine-R-sulfoxide [extracellular] -> ADP [cytoplasm] + H+ [cytoplasm] + L-methionine-R-sulfoxide [cytoplasm] + phosphate [cytoplasm] | several | - | unknown gene and C0L91_RS08000 and C0L91_RS07995 | -
L-methionine transport via ABC system | ATP [cytoplasm] + H2O [cytoplasm] + L-methionine [extracellular] -> ADP [cytoplasm] + H+ [cytoplasm] + L-methionine [cytoplasm] + phosphate [cytoplasm] | several | - | C0L91_RS08000 and unknown gene and C0L91_RS07995 | -
magnesium transport via ABC system | ATP [cytoplasm] + H2O [cytoplasm] + magnesium [extracellular] -> ADP [cytoplasm] + H+ [cytoplasm] + magnesium [cytoplasm] + phosphate [cytoplasm] | several | 3.6.3.2 | - | -
Menaquinone secretion (menaquinone 7) | Menaquinone 7 [extracellular] -> Menaquinone 7 [cytoplasm] | several | - | - | -
mannitol transport via PEP:Pyr PTS | D-Mannitol [extracellular] + Phosphoenolpyruvate [cytoplasm] -> D-Mannitol 1-phosphate [cytoplasm] + Pyruvate [cytoplasm] | several | - | unknown genes and C0L91_RS08200 | -
manganese transport via ABC system | ATP [cytoplasm] + H2O [cytoplasm] + Mn2+ [extracellular] -> ADP [cytoplasm] + H+ [cytoplasm] + Mn2+ [cytoplasm] + phosphate [cytoplasm] | several | 3.6.3.35 | unknown genes and C0L91_RS07240 | -
manganese transport in via proton symport | H+ [extracellular] + Mn2+ [extracellular] -> H+ [cytoplasm] + Mn2+ [cytoplasm] | several | - | C0L91_RS02420 | -
MOPS transport via ABC system | ATP [cytoplasm] + H2O [cytoplasm] + 3-(n-Morpholino)Propanesulfonic Acid [extracellular] -> ADP [cytoplasm] + H+ [cytoplasm] + 3-(n-Morpholino)Propanesulfonic Acid [cytoplasm] + phosphate [cytoplasm] | several | - | C0L91_RS07650 and unknown genes | -
methanesulfonate transport via ABC system (periplasm) | ATP [cytoplasm] + H2O [cytoplasm] + methanesulfonate [extracellular] -> ADP [cytoplasm] + H+ [cytoplasm] + methanesulfonate [cytoplasm] + phosphate [cytoplasm] | several | - | C0L91_RS07650 and unknown genes | -
Nicotinic acid transport by proton symport reversible | H+ [cytoplasm] + Nicotinate [cytoplasm] <-> H+ [extracellular] + Nicotinate [extracellular] | several | - | - | -
Sodium Proton Antiporter (H:Na Is 1:1) | H+ [extracellular] + Sodium [cytoplasm] <-> H+ [cytoplasm] + Sodium [extracellular] | several | - | C0L91_RS00300 or C0L91_RS01585 or ((C0L91_RS00300 or C0L91_RS01585) and unknown gene) | -
Transport of Ammonium ion | Ammonium [extracellular] <-> Ammonium [cytoplasm] | several | 3.2.1.18 | - | -
NMN permease | NMN [extracellular] -> NMN [cytoplasm] | several | - | C0L91_RS07820 | -
nitrite transport in via proton symport, reversible | H+ [extracellular] + Nitrite [extracellular] <-> H+ [cytoplasm] + Nitrite [cytoplasm] | several | - | C0L91_RS01610 | -
O2 transport in via diffusion | O2 [extracellular] -> O2 [cytoplasm] | several | - | - | -
Lead (Pb+2) ABC transporter | ATP [cytoplasm] + H2O [cytoplasm] + Lead [cytoplasm] -> ADP [cytoplasm] + H+ [cytoplasm] + Lead [extracellular] + phosphate [cytoplasm] | several | - | C0L91_RS01550 or C0L91_RS00505 or C0L91_RS07665 or C0L91_RS08455 | -
L-phenylalanine reversible transport via proton symport | H+ [extracellular] + L-phenylalanine [extracellular] <-> H+ [cytoplasm] + L-phenylalanine [cytoplasm] | several | - | - | -
phosphate transport via ABC system | ATP [cytoplasm] + H2O [cytoplasm] + phosphate [extracellular] -> ADP [cytoplasm] + H+ [cytoplasm] + 2 phosphate [cytoplasm] | several | 3.6.3.27 | C0L91_RS08780 and C0L91_RS08775 and (C0L91_RS08770 or C0L91_RS08765) and C0L91_RS08785 | -
Pantothenate transport via ECF transporter | ATP [cytoplasm] + H2O [cytoplasm] + (R)-Pantothenate [extracellular] -> ADP [cytoplasm] + H+ [cytoplasm] + phosphate [cytoplasm] + (R)-Pantothenate [cytoplasm] | several | - | - | -
L-proline transport via ABC system | ATP [cytoplasm] + H2O [cytoplasm] + L-proline [extracellular] -> ADP [cytoplasm] + H+ [cytoplasm] + phosphate [cytoplasm] + L-proline [cytoplasm] | several | - | C0L91_RS01535 or C0L91_RS01540 | -
Putrescine-ABC transport | ATP [cytoplasm] + H2O [cytoplasm] + Putrescine [extracellular] -> ADP [cytoplasm] + H+ [cytoplasm] + phosphate [cytoplasm] + Putrescine [cytoplasm] | several | 3.6.3.31 | C0L91_RS01630 and C0L91_RS01620 and unknown gene and C0L91_RS01625 and C0L91_RS01615 and unknown genes | -
riboflavin transport in via proton symport reversible | H+ [extracellular] + Riboflavin [extracellular] <-> H+ [cytoplasm] + Riboflavin [cytoplasm] | several | - | C0L91_RS02415 | -
salicin transport via PEP:Pyr PTS | Phosphoenolpyruvate [cytoplasm] + Salicin [extracellular] -> Pyruvate [cytoplasm] + Salicin 6-phosphate [cytoplasm] | several | - | unknown gene and C0L91_RS08200 and unknown genes | -
D sorbitol transport via PEPPyr PTS | Phosphoenolpyruvate [cytoplasm] + D-glucitol [extracellular] -> Pyruvate [cytoplasm] + D-Sorbitol 6-phosphate [cytoplasm] | several | - | unknown genes and C0L91_RS08200 | -
L-serine reversible transport via proton symport | H+ [extracellular] + L-serine [extracellular] <-> H+ [cytoplasm] + L-serine [cytoplasm] | several | - | C0L91_RS08605 or C0L91_RS06335 | -
Siroheme transport via ABC system | ATP [cytoplasm] + H2O [cytoplasm] + Siroheme [extracellular] -> ADP [cytoplasm] + H+ [cytoplasm] + phosphate [cytoplasm] + Siroheme [cytoplasm] | several | - | - | -
sulfate transport in via proton symport | H+ [extracellular] + sulfate [extracellular] <-> H+ [cytoplasm] + sulfate [cytoplasm] | several | - | - | -
spermidine transport via ABC system | ATP [cytoplasm] + H2O [cytoplasm] + Spermidine [extracellular] -> ADP [cytoplasm] + H+ [cytoplasm] + phosphate [cytoplasm] + Spermidine [cytoplasm] | several | 3.6.3.31 | unknown genes and C0L91_RS01615 and C0L91_RS01625 and unknown gene and C0L91_RS01620 and C0L91_RS01630 | -
stachyose transport via ABC system (import) | ATP [cytoplasm] + H2O [cytoplasm] + Stachyose [extracellular] -> ADP [cytoplasm] + H+ [cytoplasm] + phosphate [cytoplasm] + Stachyose [cytoplasm] | several | - | - | -
succinate transport via proton symport | H+ [extracellular] + Succinate [extracellular] <-> H+ [cytoplasm] + Succinate [cytoplasm] | several | - | - | -
sucrose transport via PEP:Pyr PTS | Phosphoenolpyruvate [cytoplasm] + Sucrose [extracellular] -> Pyruvate [cytoplasm] + Sucrose 6-phosphate [cytoplasm] | several | 2.7.1.69 | C0L91_RS09260 and C0L91_RS09260 and unknown gene and C0L91_RS08200 | -
sulfoacetate transport via ABC system | ATP [cytoplasm] + H2O [cytoplasm] + sulfoacetate [extracellular] -> ADP [cytoplasm] + H+ [cytoplasm] + phosphate [cytoplasm] + sulfoacetate [cytoplasm] | several | - | unknown gene and C0L91_RS07650 and unknown gene | -
taurine transport via ABC system | ATP [cytoplasm] + H2O [cytoplasm] + Taurine [extracellular] -> ADP [cytoplasm] + H+ [cytoplasm] + phosphate [cytoplasm] + Taurine [cytoplasm] | several | 3.6.3.36 | unknown gene and C0L91_RS07650 and unknown gene | -
thiamine transport via ABC system | ATP [cytoplasm] + H2O [cytoplasm] + Thiamin [extracellular] -> ADP [cytoplasm] + H+ [cytoplasm] + phosphate [cytoplasm] + Thiamin [cytoplasm] | several | - | unknown gene and C0L91_RS07695 and C0L91_RS07690 | -
trehalose transport via PEP:Pyr PTS | Phosphoenolpyruvate [cytoplasm] + Trehalose [extracellular] -> Pyruvate [cytoplasm] + alpha,alpha-Trehalose 6-phosphate [cytoplasm] | several | 2.7.1.69 | unknown genes and C0L91_RS08200 | -
L-tryptophan reversible transport via proton symport | H+ [extracellular] + L-tryptophan [extracellular] <-> H+ [cytoplasm] + L-tryptophan [cytoplasm] | several | - | - | -
L-tyrosine reversible transport via proton symport | H+ [extracellular] + L-tyrosine [extracellular] <-> H+ [cytoplasm] + L-tyrosine [cytoplasm] | several | - | - | -
uracil transport in via proton symport | H+ [extracellular] + uracil [extracellular] -> H+ [cytoplasm] + uracil [cytoplasm] | several | - | C0L91_RS02765 | -
L-valine reversible transport via proton symport | H+ [extracellular] + L-valine [extracellular] <-> H+ [cytoplasm] + L-valine [cytoplasm] | several | - | C0L91_RS01545 or C0L91_RS01330 | -
xanthine transport in via proton symport | H+ [extracellular] + Xanthine [extracellular] -> H+ [cytoplasm] + Xanthine [cytoplasm] | several | - | C0L91_RS04685 | -
zinc transport via ABC system | ATP [cytoplasm] + H2O [cytoplasm] + Zinc [extracellular] -> ADP [cytoplasm] + H+ [cytoplasm] + phosphate [cytoplasm] + Zinc [cytoplasm] | several | 3.6.3.5 | C0L91_RS09205 and C0L91_RS09195 and C0L91_RS09200 | -
Major Facilitator (Mfs) Tcdb:2.A.18.6.3 | L-glutamate [extracellular] + Sodium [extracellular] -> L-glutamate [cytoplasm] + Sodium [cytoplasm] | several | - | C0L91_RS02830 | -
Major Facilitator(MFS) TCDB:2.A.1.14.6 | Chloride [extracellular] <-> Chloride [cytoplasm] | several | - | - | -
Copper transport via ABC system | ATP [cytoplasm] + Cu2+ [extracellular] + H2O [cytoplasm] -> ADP [cytoplasm] + Cu2+ [cytoplasm] + H+ [cytoplasm] + phosphate [cytoplasm] | several | 3.6.3.4 | C0L91_RS01550 or C0L91_RS00505 or C0L91_RS07665 or C0L91_RS04560 or C0L91_RS08455 | -
Copper export via ATPase | ATP [cytoplasm] + Cu2+ [cytoplasm] + H2O [cytoplasm] -> ADP [cytoplasm] + Cu2+ [extracellular] + H+ [cytoplasm] + phosphate [cytoplasm] | several | 3.6.3, 3.6.3.4 | C0L91_RS04560 or C0L91_RS08455 or C0L91_RS07665 or C0L91_RS00505 or C0L91_RS01550 | -
potassium transport via uniport reversible (facilitated diffusion) | potassium [extracellular] <-> potassium [cytoplasm] | several | - | - | -
potassium proton antiporter irreversible | H+ [extracellular] + potassium [cytoplasm] -> H+ [cytoplasm] + potassium [extracellular] | several | - | C0L91_RS00140 or C0L91_RS05155 | -
L-lysine reversible transport via proton symport | H+ [extracellular] + L-lysine [extracellular] <-> H+ [cytoplasm] + L-lysine [cytoplasm] | several | - | C0L91_RS00015 | -
L-lysine transport out via proton antiport (cytoplasm to extracellular) | H+ [extracellular] + L-lysine [cytoplasm] -> H+ [cytoplasm] + L-lysine [extracellular] | several | - | C0L91_RS01575 | -
D-ribose transport out via ABC system | ATP [cytoplasm] + H2O [cytoplasm] + D-ribose [cytoplasm] -> ADP [cytoplasm] + H+ [cytoplasm] + phosphate [cytoplasm] + D-ribose [extracellular] | several | - | C0L91_RS01645 and unknown genes | -
D-ribose transport via ABC system | ATP [cytoplasm] + H2O [cytoplasm] + D-ribose [extracellular] -> ADP [cytoplasm] + H+ [cytoplasm] + phosphate [cytoplasm] + D-ribose [cytoplasm] | several | 3.6.3.17 | (unknown gene and C0L91_RS01645 and unknown genes or C0L91_RS01650 | -

Genes: C0L91_RS07625, C0L91_RS08200, C0L91_RS00230, C0L91_RS01340, C0L91_RS01350, C0L91_RS00240, C0L91_RS00235, C0L91_RS01335, C0L91_RS00250, C0L91_RS01360, C0L91_RS00305, C0L91_RS01770, C0L91_RS01355, C0L91_RS03705, C0L91_RS03345, C0L91_RS06590, C0L91_RS06595, C0L91_RS02705, C0L91_RS07650, C0L91_RS01550, C0L91_RS00505, C0L91_RS07665, C0L91_RS08455, C0L91_RS00105, C0L91_RS00115, C0L91_RS00215, C0L91_RS00110, C0L91_RS04560, C0L91_RS06335, C0L91_RS08605, C0L91_RS01645, C0L91_RS08900, C0L91_RS00615, C0L91_RS09290, C0L91_RS00720, C0L91_RS06010, C0L91_RS02830, C0L91_RS01535, C0L91_RS01540, C0L91_RS08695, C0L91_RS07565, C0L91_RS00930, C0L91_RS00220, C0L91_RS01330, C0L91_RS01545, C0L91_RS00140, C0L91_RS05155, C0L91_RS00015, C0L91_RS01575, C0L91_RS01700, C0L91_RS01680, C0L91_RS01685, C0L91_RS01690, C0L91_RS01695, C0L91_RS08400, C0L91_RS08000, C0L91_RS07995, C0L91_RS07240, C0L91_RS02420, C0L91_RS00300, C0L91_RS01585, C0L91_RS07820, C0L91_RS01610, C0L91_RS08780, C0L91_RS08775, C0L91_RS08770, C0L91_RS08765, C0L91_RS08785, C0L91_RS01630, C0L91_RS01620, C0L91_RS01625, C0L91_RS01615, C0L91_RS02415, C0L91_RS01650, C0L91_RS09260, C0L91_RS07695, C0L91_RS07690, C0L91_RS02765, C0L91_RS04685, C0L91_RS09205, C0L91_RS09195, C0L91_RS09200

Subsystem: Transport, extracellular